Aminoacyl-tRNA synthetases in Alkalitalea saponilacus SCBZ-SP2

Genome GCF_002201795.1 (Bacteroidota); 19 of 26 orthologous groups present.

- AlaS, Alanyl-tRNA synthetase (COG0013; EC 6.1.1.7): CDL62_RS11065 (WP_079556369.1, 877 aa)
- AsnS, Aspartyl/asparaginyl-tRNA synthetase (COG0017; EC 6.1.1.22): CDL62_RS02555 (WP_079557996.1, 479 aa)
- ArgS, Arginyl-tRNA synthetase (COG0018; EC 6.1.1.19): CDL62_RS17655 (WP_079557859.1, 597 aa)
- AspS, Aspartyl-tRNA synthetase (COG0173; EC 6.1.1.12): CDL62_RS04290 (WP_079558381.1, 584 aa)
- CysS, Cysteinyl-tRNA synthetase (COG0215; EC 6.1.1.16): CDL62_RS10060 (WP_079557403.1, 489 aa)
- GRS1, Glycyl-tRNA synthetase (COG0423; EC 6.1.1.14): CDL62_RS09420 (WP_079558229.1, 516 aa)
- HisS, Histidyl-tRNA synthetase (COG0124; EC 6.1.1.21): CDL62_RS04405 (WP_079558322.1, 456 aa)
- IleS, Isoleucyl-tRNA synthetase (COG0060; EC 6.1.1.5): CDL62_RS13865 (WP_079557276.1, 1141 aa)
- LeuS, Leucyl-tRNA synthetase (COG0495; EC 6.1.1.4): CDL62_RS10940 (WP_079556392.1, 928 aa)
- LysU, Lysyl-tRNA synthetase (class II) (COG1190; EC 6.1.1.6): CDL62_RS06950 (WP_079555848.1, 576 aa)
- MetG, Methionyl-tRNA synthetase (COG0143; EC 6.1.1.10): CDL62_RS13590 (WP_079557328.1, 677 aa)
- PheS, Phenylalanyl-tRNA synthetase alpha subunit (COG0016; EC 6.1.1.20): CDL62_RS06820 (WP_079555872.1, 339 aa)
- PheT, Phenylalanyl-tRNA synthetase beta subunit (COG0072; EC 6.1.1.20): CDL62_RS01575 (WP_079557562.1, 816 aa)
- ProS, Prolyl-tRNA synthetase (COG0442; EC 6.1.1.15): CDL62_RS02740 (WP_079558028.1, 491 aa)
- SerS, Seryl-tRNA synthetase (COG0172; EC 6.1.1.11): CDL62_RS06575 (WP_079555918.1, 423 aa)
- TrpS, Tryptophanyl-tRNA synthetase (COG0180; EC 6.1.1.2): CDL62_RS09145 (WP_079558994.1, 329 aa)
- TyrS, Tyrosyl-tRNA synthetase (COG0162; EC 6.1.1.1): CDL62_RS08520 (WP_079558946.1, 430 aa)
- ThrS, Threonyl-tRNA synthetase (COG0441; EC 6.1.1.3): CDL62_RS17835 (WP_079557819.1, 647 aa)
- ValS, Valyl-tRNA synthetase (COG0525; EC 6.1.1.9): CDL62_RS05305 (WP_079556150.1, 875 aa)
Not found in this genome: GatA (COG0154), GatB (COG0064), GatC (COG0721), GlyS (COG0751), GlyQ (COG0752), LysS (COG1384), SepRS (COG2024)
